Oxidative Phosphorylation in Lysinimicrobium soli NBRC 109394
Subsystem of EMBL GEMs Lysinimicrobium soli NBRC 109394, a genome-scale metabolic model of Lysinimicrobium soli NBRC 109394. It holds 17 reactions and 23 genes.
The model file names no subsystems; reactions are grouped by the subsystem or pathway that their identifiers have in BiGG, VMH, KEGG or MetaCyc, so a group may be only a fragment of its pathway.

1. Calcium transport via ABC system, EC 3.6.3.8
   ATP [cytosol] + H2O [cytosol] + Calcium [extracellular space] -> ADP [cytosol] + Calcium [cytosol] + H+ [cytosol] + Phosphate [cytosol]

2. Cytochrome oxidase bd (ubiquinol-8: 2 protons)
   2 H+ [cytosol] + 0.5 O2 [cytosol] + Ubiquinol-8 [cytosol] -> H2O [cytosol] + Ubiquinone-8 [cytosol] + 2 H+ [extracellular space]
   Genes: WP_062464349.1 and WP_062464350.1 and WP_062464351.1 and WP_082104544.1

3. Glucose dehydrogenase (ubiquinone-8 as acceptor) (periplasm)
   Ubiquinone-8 [cytosol] + D-Glucose [periplasm] + H2O [periplasm] -> Ubiquinol-8 [cytosol] + D-Gluconate [periplasm] + H+ [periplasm]
   Genes: WP_062460660.1

4. L-Lactate dehydrogenase (ubiquinone), EC 1.1.2.3
   L-Lactate + Ubiquinone-8 -> Pyruvate + Ubiquinol-8  (cytosol)
   Genes: WP_082104530.1

5. L-Lactate dehydrogenase (menaquinone), EC 1.1.2.3
   L-Lactate + Menaquinone 8 -> Menaquinol 8 + Pyruvate  (cytosol)
   Genes: WP_082104530.1

6. NADH dehydrogenase (menaquinone-8 & 0 protons)
   H+ + Menaquinone 8 + NADH -> Menaquinol 8 + NAD+  (cytosol)
   Genes: WP_062461661.1 or WP_062464731.1

7. NADH dehydrogenase (ubiquinone-8 )
   H+ + NADH + Ubiquinone-8 -> NAD+ + Ubiquinol-8  (cytosol)
   Genes: WP_062461661.1 or WP_062464731.1

8. NADH dehydrogenase (demethylmenaquinone-8 & 0 protons)
   2-Demethylmenaquinone 8 + H+ + NADH -> 2-Demethylmenaquinol 8 + NAD+  (cytosol)
   Genes: WP_062461661.1 or WP_062464731.1

9. NADPH Quinone Reductase (Ubiquinone-8)
   H+ + NADPH + Ubiquinone-8 -> NADP+ + Ubiquinol-8  (cytosol)
   Genes: WP_062465419.1

10. NADPH Quinone Reductase (Menaquinone-8)
   H+ + Menaquinone 8 + NADPH -> Menaquinol 8 + NADP+  (cytosol)
   Genes: WP_062462848.1 and WP_062464189.1

11. NAD transhydrogenase, EC 1.6.1.3
   NAD+ + NADPH -> NADH + NADP+  (cytosol)
   Genes: WP_062461185.1 and WP_062461188.1

12. QRr
   H+ + NADPH + Ubiquinone -> NADP+ + Ubiquinol  (cytosol)
   Genes: WP_062465320.1

13. NAD(P) transhydrogenase, EC 1.6.1.1
   NADH [cytosol] + NADP+ [cytosol] + 2 H+ [extracellular space] -> 2 H+ [cytosol] + NAD+ [cytosol] + NADPH [cytosol]
   Genes: WP_062461185.1 and WP_062461188.1

14. NAD(P) transhydrogenase (periplasm), EC 1.6.1.1
   NADH [cytosol] + NADP+ [cytosol] + 2 H+ [periplasm] -> 2 H+ [cytosol] + NAD+ [cytosol] + NADPH [cytosol]
   Genes: WP_062461185.1 and WP_062461188.1

15. Thioredoxin reductase (NADPH), EC 1.8.1.9
   H+ + NADPH + Oxidized thioredoxin -> NADP+ + Reduced thioredoxin  (cytosol)
   Genes: WP_062461254.1 or WP_062464953.1

16. CYO1a
   2 H+ [cytosol] + 2 Ferricytochrome c [cytosol] + Ubiquinol [cytosol] -> 2 H+ [extracellular space] + 2 Ferrocytochrome c C42H53FeN8O6S2 [cytosol] + Ubiquinone [cytosol]
   Genes: WP_062464494.1 and WP_062464495.1 and WP_062464496.1

17. CYO1b
   0.5 O2 + 2 Ferrocytochrome c C42H53FeN8O6S2 -> H2O + 2 Ferricytochrome c  (cytosol)
   Genes: WP_062464489.1 and WP_062464497.1 and WP_082104552.1 and WP_082104576.1